Tyrosine metabolism - Hoylesella saccharolytica JCM 17484
KEGG pathway hsac00350
Organism: Hoylesella saccharolytica JCM 17484 (Prokaryotes > Bacteria > Bacteroidota > Bacteroidales)
Projected from a reference pathway through KEGG orthologs, so not all of it need apply to this organism.
Only part of this genome's gene assignments is listed here.
Class: Metabolism > Amino acid metabolism

Reactions:
- L-Tyrosine <=> 3-(4-Hydroxyphenyl)pyruvate. L-Tyrosine + 2-Oxoglutarate <=> 3-(4-Hydroxyphenyl)pyruvate + L-Glutamate (R00734, EC 2.6.1.9). Catalysed by histidinol-phosphate aminotransferase: hisC (JCM17484A_12390).
